Organism: Ovis aries

Ligands in cell-cell communication lists:
- ANGPTL4: listed by ConnectomeDB2025; inferred from the human pair; PMID 28740178
- [this receptor]: listed by ConnectomeDB2025; inferred from the human pair; PMID 29742438
- CDH8: listed by ConnectomeDB2025; inferred from the human pair; PMID 29742438

Receptor: CDH11